# Dca45289 targets

Organism: Dianthus caryophyllus
Source: PlantRegMap
Method: promoter scan with the factor's binding motif, no further support

Genes with the motif in their promoter (1686):
Dca60028 Dca13655 Dca58420 Dca34735 Dca2590 Dca58902 Dca36273 Dca6926 Dca49096 Dca18864 Dca28838 Dca51904 Dca39310 Dca4919 Dca33293 Dca6167 Dca4228 Dca42407 Dca53833 Dca51728 Dca7546 Dca46868 Dca118 Dca31544 Dca3292
Dca61535 Dca50465 Dca24695 Dca23271 Dca19171 Dca58524 Dca16473 Dca13657 Dca6196 Dca58235 Dca20317 Dca7055 Dca49100 Dca33658 Dca38714 Dca31932 Dca35907 Dca11732 Dca6152 Dca31343 Dca21992 Dca44645 Dca31164 Dca60259 Dca10436
Dca44750 Dca19318 Dca27483 Dca51435 Dca8087 Dca58209 Dca22401 Dca30081 Dca43498 Dca34902 Dca56648 Dca6347 Dca7813 Dca49836 Dca57353 Dca43464 Dca12215 Dca7458 Dca55997 Dca31704 Dca5632 Dca35078 Dca36299 Dca37863 Dca35081
Dca30763 Dca38726 Dca1557 Dca24936 Dca62555 Dca45180 Dca59874 Dca25245 Dca58782 Dca61447 Dca21085 Dca34654 Dca57203 Dca13730 Dca27423 Dca29664 Dca48000 Dca17064 Dca6459 Dca42269 Dca6381 Dca41091 Dca51082 Dca13535 Dca48617
Dca45603 Dca34294 Dca48577 Dca11064 Dca23632 Dca26207 Dca22007 Dca1276 Dca41712 Dca7698 Dca3266 Dca54010 Dca47851 Dca34348 Dca61488 Dca57072 Dca51688 Dca23790 Dca43813 Dca54935 Dca1826 Dca17069 Dca38957 Dca59197 Dca11974
Dca56275 Dca55812 Dca22100 Dca37298 Dca29039 Dca52143 Dca16859 Dca29754 Dca16007 Dca14689 Dca11233 Dca10552 Dca39505 Dca22764 Dca46662 Dca30326 Dca45697 Dca7700 Dca37093 Dca216 Dca18063 Dca33864 Dca49590 Dca53020 Dca53425
Dca38960 Dca61863 Dca29864 Dca14993 Dca48354 Dca33068 Dca27478 Dca31158 Dca25942 Dca11445 Dca4988 Dca42420 Dca23873 Dca55972 Dca20325 Dca47985 Dca7820 Dca26246 Dca41476 Dca1518 Dca58547 Dca2589 Dca44490 Dca58863 Dca6199
Dca52860 Dca42604 Dca19152 Dca42749 Dca18391 Dca16300 Dca13521 Dca19276 Dca3811 Dca51173 Dca3247 Dca60670 Dca44863 Dca25071 Dca29932 Dca47501 Dca61485 Dca35142 Dca26297 Dca27868 Dca11901 Dca15448 Dca52618 Dca19317 Dca37141
Dca60574 Dca18530 Dca42781 Dca31601 Dca27611 Dca4309 Dca28165 Dca1726 Dca25429 Dca7579 Dca2908 Dca3387 Dca38688 Dca47998 Dca41997 Dca1395 Dca49577 Dca57679 Dca19493 Dca12318 Dca52741 Dca53808 Dca42399 Dca51000 Dca19135
Dca7914 Dca43012 Dca52350 Dca50013 Dca42398 Dca6499 Dca51807 Dca40539 Dca40423 Dca46714 Dca10998 Dca4205 Dca59154 Dca45621 Dca34166 Dca23950 Dca8728 Dca7045 Dca55533 Dca1602 Dca49884 Dca58379 Dca47850 Dca13000 Dca57539
Dca48500 Dca59255 Dca57261 Dca60985 Dca29398 Dca13424 Dca10927 Dca53378 Dca47557 Dca45769 Dca58086 Dca57301 Dca33877 Dca48669 Dca16963 Dca50191 Dca55582 Dca58396 Dca10246 Dca33776 Dca17875 Dca5019 Dca3388 Dca16052 Dca59113
Dca15068 Dca51954 Dca39170 Dca55885 Dca54556 Dca1851 Dca6703 Dca33090 Dca3814 Dca26510 Dca8221 Dca58922 Dca55652 Dca45289 Dca10298 Dca59887 Dca51515 Dca46920 Dca53601 Dca18362 Dca18476 Dca26033 Dca5361 Dca8008 Dca52559
Dca31698 Dca48305 Dca43257 Dca61765 Dca58438 Dca1627 Dca51262 Dca31474 Dca53949 Dca44885 Dca23785 Dca51331 Dca206 Dca26 Dca60320 Dca55235 Dca7325 Dca53470 Dca1881 Dca2376 Dca54539 Dca50719 Dca24642 Dca33934 Dca19159
Dca20032 Dca41379 Dca44343 Dca32510 Dca60880 Dca14217 Dca24609 Dca1307 Dca25295 Dca57812 Dca47769 Dca40729 Dca7666 Dca38812 Dca15250 Dca30962 Dca42899 Dca59890 Dca60451 Dca47347 Dca54675 Dca3104 Dca5237 Dca4947 Dca29687
Dca25395 Dca19254 Dca44705 Dca54813 Dca32602 Dca35833 Dca34239 Dca29109 Dca15487 Dca57145 Dca12405 Dca48541 Dca59733 Dca36349 Dca41872 Dca17275 Dca17044 Dca5480 Dca23368 Dca17661 Dca24932 Dca45229 Dca22835 Dca55918 Dca4574
Dca25845 Dca36509 Dca53123 Dca43386 Dca29083 Dca17282 Dca2482 Dca15282 Dca44188 Dca3796 Dca4520 Dca6956 Dca49290 Dca32887 Dca1854 Dca2161 Dca48951 Dca40520 Dca32280 Dca28079 Dca3737 Dca22868 Dca55001 Dca54150 Dca41749
Dca34967 Dca1900 Dca8575 Dca13117 Dca43155 Dca23725 Dca26525 Dca59317 Dca22089 Dca35875 Dca61731 Dca42030 Dca20342 Dca34983 Dca37131 Dca46911 Dca34060 Dca56900 Dca38983 Dca10608 Dca12701 Dca54502 Dca8106 Dca8036 Dca8359
Dca30082 Dca47078 Dca33526 Dca48540 Dca34059 Dca29929 Dca39100 Dca47130 Dca21354 Dca41777 Dca61483 Dca52047 Dca30886 Dca38589 Dca29708 Dca23917 Dca14632 Dca41727 Dca19141 Dca42455 Dca15308 Dca25755 Dca45320 Dca7999 Dca41679
Dca14297 Dca55963 Dca62526 Dca8763 Dca12601 Dca20803 Dca55506 Dca10710 Dca23931 Dca16408 Dca16651 Dca37483 Dca20405 Dca665 Dca6858 Dca26305 Dca1913 Dca29430 Dca9116 Dca58247 Dca32566 Dca14850 Dca3798 Dca43138 Dca31604
Dca37290 Dca36885 Dca1078 Dca61592 Dca50901 Dca51432 Dca24991 Dca32563 Dca40951 Dca29375 Dca16650 Dca47714 Dca15951 Dca46479 Dca7331 Dca30121 Dca58847 Dca207 Dca18375 Dca9319 Dca10389 Dca16450 Dca36586 Dca21905 Dca3539
Dca61875 Dca16538 Dca33207 Dca44742 Dca42195 Dca54781 Dca23633 Dca6271 Dca53031 Dca11021 Dca33468 Dca12255 Dca34163 Dca5233 Dca30958 Dca60925 Dca2796 Dca25031 Dca9298 Dca9728 Dca15406 Dca32274 Dca6708 Dca3633 Dca58878
Dca56879 Dca14357 Dca23370 Dca43670 Dca50883 Dca29131 Dca29607 Dca12464 Dca57190 Dca48098 Dca24804 Dca21212 Dca39042 Dca12417 Dca49242 Dca27553 Dca61262 Dca39694 Dca21606 Dca28936 Dca61293 Dca57879 Dca24088 Dca50734 Dca20997
Dca42085 Dca57581 Dca17762 Dca14416 Dca61017 Dca36390 Dca18959 Dca61289 Dca1091 Dca18602 Dca23156 Dca38100 Dca23822 Dca9268 Dca15527 Dca14547 Dca37601 Dca36966 Dca44073 Dca13656 Dca902 Dca40228 Dca20247 Dca35150 Dca1863
Dca37415 Dca27621 Dca1958 Dca58582 Dca36261 Dca61923 Dca26213 Dca30765 Dca1324 Dca40511 Dca23505 Dca19382 Dca55126 Dca21883 Dca12020 Dca48296 Dca10166 Dca12366 Dca6412 Dca230 Dca55153 Dca61699 Dca2390 Dca53886 Dca42178
Dca24234 Dca39101 Dca976 Dca22052 Dca43515 Dca5750 Dca17002 Dca50851 Dca33992 Dca48133 Dca52334 Dca42031 Dca58730 Dca7884 Dca21816 Dca40026 Dca42266 Dca16508 Dca12257 Dca48672 Dca57304 Dca12762 Dca50421 Dca12234 Dca7491
Dca32589 Dca4748 Dca10074 Dca41149 Dca12578 Dca536 Dca60639 Dca62168 Dca15806 Dca14893 Dca12715 Dca45674 Dca49916 Dca3722 Dca13337 Dca51047 Dca13382 Dca2812 Dca8006 Dca38205 Dca61744 Dca61905 Dca1434 Dca7467 Dca59355
Dca10789 Dca23496 Dca37280 Dca5732 Dca46455 Dca12231 Dca50090 Dca48985 Dca7313 Dca22898 Dca28044 Dca51622 Dca16828 Dca32172 Dca44428 Dca62469 Dca17217 Dca29319 Dca60812 Dca19009 Dca42556 Dca13796 Dca59246 Dca22327 Dca49538
Dca5924 Dca4869 Dca52418 Dca32793 Dca8417 Dca24475 Dca42778 Dca51214 Dca30208 Dca28619 Dca13572 Dca61390 Dca8796 Dca17363 Dca29903 Dca48399 Dca32991 Dca8707 Dca51394 Dca49824 Dca28045 Dca34300 Dca52116 Dca20960 Dca56678
Dca59876 Dca20374 Dca34201 Dca41382 Dca27617 Dca31275 Dca19563 Dca46462 Dca34055 Dca24443 Dca58856 Dca52337 Dca29537 Dca12454 Dca891 Dca53263 Dca20781 Dca25680 Dca47072 Dca12271 Dca8308 Dca40827 Dca14607 Dca17177 Dca19876
Dca18577 Dca42626 Dca12254 Dca24201 Dca43163 Dca8942 Dca49447 Dca51192 Dca19133 Dca48426 Dca25750 Dca34525 Dca605 Dca59341 Dca5359 Dca18857 Dca41446 Dca12709 Dca55561 Dca49052 Dca53917 Dca30316 Dca52140 Dca49095 Dca17317
Dca20499 Dca30269 Dca57671 Dca11111 Dca42025 Dca27982 Dca48834 Dca20310 Dca24045 Dca5319 Dca61726 Dca6666 Dca27544 Dca59093 Dca34052 Dca12548 Dca15906 Dca35888 Dca52795 Dca48573 Dca23627 Dca19688 Dca52375 Dca57944 Dca2246
Dca33712 Dca2216 Dca18484 Dca2277 Dca48570 Dca50923 Dca428 Dca39420 Dca17122 Dca39536 Dca41372 Dca10826 Dca28743 Dca40491 Dca5244 Dca28497 Dca38776 Dca61817 Dca13879 Dca29222 Dca43860 Dca7324 Dca43188 Dca45040 Dca28445
Dca36136 Dca9698 Dca50520 Dca41290 Dca23349 Dca21864 Dca32037 Dca58337 Dca16656 Dca28573 Dca29316 Dca27937 Dca53323 Dca25002 Dca53304 Dca58170 Dca34585 Dca15274 Dca13613 Dca47377 Dca19611 Dca58862 Dca24664 Dca40984 Dca1613
Dca5248 Dca39889 Dca60788 Dca42703 Dca50722 Dca8840 Dca22502 Dca858 Dca31792 Dca3150 Dca35011 Dca48551 Dca59417 Dca42307 Dca17276 Dca9931 Dca44600 Dca10105 Dca10505 Dca26995 Dca2540 Dca30868 Dca28973 Dca3979 Dca39134
Dca5140 Dca18717 Dca23740 Dca9703 Dca2064 Dca20259 Dca15287 Dca53480 Dca5830 Dca61853 Dca31259 Dca62491 Dca7427 Dca33339 Dca7980 Dca40094 Dca44715 Dca12821 Dca15080 Dca58733 Dca11266 Dca35548 Dca36653 Dca30455 Dca47628
Dca19682 Dca53805 Dca33772 Dca62270 Dca38970 Dca41148 Dca18060 Dca48867 Dca37969 Dca11766 Dca40659 Dca10560 Dca61690 Dca4691 Dca53993 Dca31863 Dca45283 Dca28953 Dca50485 Dca41002 Dca14281 Dca53817 Dca42808 Dca55295 Dca8227
Dca30994 Dca30974 Dca23305 Dca47536 Dca36252 Dca14354 Dca29344 Dca17954 Dca35118 Dca37425 Dca33870 Dca54444 Dca14540 Dca54621 Dca17061 Dca7788 Dca51370 Dca53252 Dca51542 Dca39000 Dca22883 Dca19063 Dca32886 Dca22339 Dca4067
Dca29790 Dca23815 Dca55853 Dca62269 Dca5575 Dca50441 Dca42417 Dca13868 Dca44707 Dca36674 Dca6621 Dca42580 Dca15893 Dca43742 Dca26778 Dca31330 Dca17593 Dca8704 Dca31850 Dca12522 Dca7835 Dca13074 Dca27508 Dca10111 Dca24591
Dca36978 Dca9997 Dca60727 Dca38372 Dca44476 Dca9185 Dca29410 Dca11442 Dca21953 Dca30784 Dca40785 Dca39364 Dca61362 Dca14179 Dca60910 Dca4454 Dca10372 Dca40455 Dca10470 Dca23320 Dca61025 Dca13567 Dca49268 Dca58865 Dca13507
Dca25866 Dca683 Dca11308 Dca38672 Dca7370 Dca8701 Dca16284 Dca62190 Dca14535 Dca11240 Dca54137 Dca34043 Dca43450 Dca45742 Dca29407 Dca14237 Dca31703 Dca13018 Dca33932 Dca51005 Dca45927 Dca39801 Dca51964 Dca30179 Dca20193
Dca42766 Dca52556 Dca40947 Dca27821 Dca2879 Dca26314 Dca17029 Dca48505 Dca19531 Dca50495 Dca61610 Dca21993 Dca26934 Dca4180 Dca40398 Dca51464 Dca41140 Dca48327 Dca34826 Dca34526 Dca46463 Dca10066 Dca39311 Dca39272 Dca33548
Dca49919 Dca73 Dca23302 Dca16713 Dca1317 Dca61008 Dca54420 Dca14777 Dca46396 Dca41713 Dca36909 Dca59183 Dca8594 Dca24240 Dca10555 Dca43881 Dca51038 Dca33558 Dca21258 Dca40587 Dca54401 Dca53630 Dca37105 Dca42718 Dca29196
Dca18266 Dca41357 Dca54204 Dca41643 Dca16212 Dca7064 Dca52137 Dca21240 Dca37485 Dca23504 Dca38655 Dca8906 Dca15449 Dca19751 Dca20228 Dca31159 Dca14820 Dca48727 Dca15863 Dca7218 Dca4567 Dca3001 Dca126 Dca25298 Dca41133
Dca17453 Dca10590 Dca19603 Dca35249 Dca45826 Dca16293 Dca4826 Dca51188 Dca161 Dca5736 Dca17277 Dca29959 Dca40773 Dca8788 Dca61713 Dca23731 Dca14039 Dca40223 Dca58535 Dca43311 Dca13630 Dca22818 Dca6367 Dca32489 Dca55839
Dca29696 Dca19162 Dca1764 Dca42273 Dca52971 Dca48455 Dca61367 Dca26561 Dca29295 Dca3935 Dca49501 Dca38977 Dca9740 Dca16132 Dca50931 Dca282 Dca22352 Dca14711 Dca30593 Dca59385 Dca19775 Dca41458 Dca28848 Dca47962 Dca13394
Dca3661 Dca25183 Dca17303 Dca34780 Dca31061 Dca25704 Dca38843 Dca1961 Dca61645 Dca27326 Dca5597 Dca53784 Dca30339 Dca20524 Dca23646 Dca43846 Dca3685 Dca31945 Dca47771 Dca48113 Dca62527 Dca53790 Dca36916 Dca3077 Dca14657
Dca26489 Dca30485 Dca12312 Dca53125 Dca62276 Dca36215 Dca23036 Dca19862 Dca30246 Dca14055 Dca61373 Dca30496 Dca45875 Dca55515 Dca20038 Dca62293 Dca50737 Dca491 Dca32263 Dca13087 Dca20597 Dca47535 Dca59740 Dca43196 Dca32707
Dca49217 Dca12321 Dca47604 Dca16530 Dca37617 Dca30089 Dca22450 Dca25304 Dca62095 Dca37599 Dca44379 Dca61766 Dca35468 Dca26496 Dca30794 Dca50478 Dca13353 Dca27271 Dca33179 Dca44545 Dca55071 Dca48100 Dca10200 Dca44034 Dca49291
Dca38906 Dca40704 Dca23059 Dca8199 Dca52464 Dca19252 Dca15599 Dca9882 Dca46460 Dca4649 Dca36662 Dca56006 Dca51494 Dca5962 Dca45439 Dca54046 Dca46896 Dca32299 Dca25905 Dca37956 Dca16627 Dca29851 Dca45247 Dca18241 Dca22162
Dca1611 Dca60729 Dca39052 Dca52974 Dca40906 Dca61417 Dca28584 Dca26753 Dca15490 Dca38980 Dca61701 Dca44112 Dca30641 Dca30921 Dca17191 Dca29092 Dca41275 Dca33527 Dca3125 Dca27692 Dca31845 Dca25176 Dca36102 Dca12696 Dca29758
Dca25449 Dca42088 Dca39717 Dca27558 Dca58762 Dca58864 Dca51577 Dca31697 Dca31098 Dca11602 Dca53579 Dca37191 Dca57754 Dca52997 Dca21837 Dca48932 Dca23388 Dca30207 Dca4744 Dca32281 Dca3059 Dca2981 Dca43890 Dca24213 Dca1619
Dca34351 Dca8884 Dca58637 Dca57289 Dca18559 Dca29095 Dca27865 Dca28955 Dca21920 Dca29650 Dca57876 Dca37426 Dca55070 Dca37783 Dca52048 Dca9063 Dca34136 Dca883 Dca4141 Dca19144 Dca41039 Dca13541 Dca61511 Dca50293 Dca2973
Dca30340 Dca1818 Dca9941 Dca10479 Dca20630 Dca39283 Dca23192 Dca6153 Dca27957 Dca6078 Dca52597 Dca26931 Dca11707 Dca10629 Dca39366 Dca46703 Dca30364 Dca10649 Dca41110 Dca40765 Dca14161 Dca25068 Dca47945 Dca57920 Dca42089
Dca33042 Dca23849 Dca14158 Dca1583 Dca33876 Dca20953 Dca32385 Dca37477 Dca42208 Dca20553 Dca54393 Dca55549 Dca44072 Dca2600 Dca31464 Dca13797 Dca36696 Dca56978 Dca12967 Dca50182 Dca30203 Dca40934 Dca19423 Dca55263 Dca2375
Dca6765 Dca41824 Dca52842 Dca8505 Dca4096 Dca54457 Dca41528 Dca34823 Dca56887 Dca40005 Dca31166 Dca42830 Dca12118 Dca30839 Dca49628 Dca29091 Dca54358 Dca50652 Dca46250 Dca17688 Dca61106 Dca19977 Dca47087 Dca44536 Dca56235
Dca18124 Dca24323 Dca8378 Dca22069 Dca20926 Dca4657 Dca35404 Dca33719 Dca16343 Dca52850 Dca14314 Dca54899 Dca45349 Dca19389 Dca9158 Dca39885 Dca18394 Dca2033 Dca12810 Dca11043 Dca5213 Dca59357 Dca55351 Dca18403 Dca10628
Dca50089 Dca27560 Dca58030 Dca34006 Dca8634 Dca3999 Dca16216 Dca55104 Dca4508 Dca58022 Dca60219 Dca31749 Dca10773 Dca1666 Dca28032 Dca1422 Dca37513 Dca21701 Dca19271 Dca2084 Dca16270 Dca11957 Dca11262 Dca36897 Dca60974
Dca55206 Dca16628 Dca11883 Dca22354 Dca53741 Dca34806 Dca32232 Dca26781 Dca58887 Dca53476 Dca60115 Dca18943 Dca12315 Dca1370 Dca29606 Dca36270 Dca40718 Dca30210 Dca32098 Dca45913 Dca26205 Dca62519 Dca55776 Dca22647 Dca8384
Dca18200 Dca8776 Dca12035 Dca7470 Dca37887 Dca8354 Dca59959 Dca30648 Dca49845 Dca7459 Dca44526 Dca17682 Dca1546 Dca50572 Dca55774 Dca28606 Dca38727 Dca12076 Dca43202 Dca23831 Dca10480 Dca24172 Dca24980 Dca27555 Dca37927
Dca6719 Dca57326 Dca10865 Dca13453 Dca21483 Dca10430 Dca2432 Dca36684 Dca38282 Dca14894 Dca29945 Dca35979 Dca51436 Dca50076 Dca27678 Dca25502 Dca23415 Dca5226 Dca36735 Dca15276 Dca24737 Dca10542 Dca32998 Dca33507 Dca22794
Dca28764 Dca27549 Dca48896 Dca41025 Dca51882 Dca59136 Dca14749 Dca47601 Dca60292 Dca49426 Dca50285 Dca44048 Dca25258 Dca53452 Dca48367 Dca28452 Dca33632 Dca8682 Dca39375 Dca60992 Dca36327 Dca15970 Dca25213 Dca37009 Dca53895
Dca28746 Dca27272 Dca34692 Dca6307 Dca28085 Dca59474 Dca34465 Dca48323 Dca50925 Dca58376 Dca38040 Dca22562 Dca36231 Dca12320 Dca32576 Dca14717 Dca20860 Dca17054 Dca41423 Dca10349 Dca31861 Dca34289 Dca50266 Dca3600 Dca411
Dca29947 Dca38587 Dca32662 Dca6156 Dca45260 Dca5863 Dca41289 Dca31247 Dca33317 Dca16417 Dca16926 Dca19821 Dca8685 Dca1442 Dca4706 Dca16824 Dca18659 Dca15602 Dca2974 Dca35273 Dca6805 Dca36799 Dca57856 Dca53893 Dca17612
Dca39896 Dca61585 Dca18563 Dca38840 Dca30811 Dca13542 Dca16544 Dca36856 Dca41808 Dca15240 Dca33543 Dca53799 Dca11439 Dca22242 Dca21691 Dca19441 Dca17531 Dca50096 Dca59469 Dca61516 Dca12822 Dca56274 Dca21342 Dca11145 Dca24550
Dca43427 Dca5162 Dca21395 Dca49031 Dca31661 Dca47471 Dca46893 Dca6985 Dca9552 Dca9028 Dca50361 Dca31244 Dca30514 Dca50695 Dca42070 Dca48671 Dca27728 Dca12210 Dca39045 Dca25512 Dca37296 Dca550 Dca39421 Dca27108 Dca36438
Dca41801 Dca53406 Dca50060 Dca61032 Dca55554 Dca50746 Dca48174 Dca11685 Dca30126 Dca40662 Dca45998 Dca26042 Dca5588 Dca39764 Dca21131 Dca41494 Dca2824 Dca57791 Dca27760 Dca49503 Dca11632 Dca7852 Dca40893 Dca38919 Dca26227
Dca59320 Dca22200 Dca45399 Dca5563 Dca55780 Dca44432 Dca57170 Dca55747 Dca25503 Dca28843 Dca25340 Dca44745 Dca6386 Dca47670 Dca30102 Dca24066 Dca57610 Dca13869 Dca25227 Dca45316 Dca30488 Dca35542 Dca39707 Dca1760 Dca42727
Dca47184 Dca40234 Dca50442 Dca27978 Dca49320 Dca14703 Dca1261 Dca24721 Dca21563 Dca38068 Dca49088
